DTMP biosynthesis via salvage pathway in Zooshikella ganghwensis

Class: Pyrimidine metabolism. Proteins placed by automatic annotation (unreviewed entries).

Sub-pathway: dTMP from thymine
Step 1 of 2: thymidine phosphorylase (EC 2.4.2.4); pyrimidine-nucleoside phosphorylase (EC 2.4.2.2). Genes: deoA (B9G39_16150, A0A4V1INT4)
  thymidine + phosphate = 2-deoxy-alpha-D-ribose 1-phosphate + thymine [RHEA:16037]
